Hydrogen sulfide biosynthesis in Tropicimonas sediminicola

Class: Sulfur metabolism. Proteins placed by automatic annotation (unreviewed entries).

Sub-pathway: sulfite from sulfate
Step 1 of 3: sulfate adenylyltransferase (EC 2.7.7.4); adenylyl-sulfate kinase (EC 2.7.1.25). Genes: cysC (SAMN05421757_102407, A0A239EZ20)
  sulfate + ATP + H(+) = adenosine 5'-phosphosulfate + diphosphate [RHEA:18133]
  adenosine 5'-phosphosulfate + ATP = 3'-phosphoadenylyl sulfate + ADP + H(+) [RHEA:24152]
